MapMan bin: Protein modification > protein folding
Species: Aegilops tauschii
Database: MapMan bin assignment (PLAZA 5.0)
Identifier: 18.13
Parent bin: Protein modification
Child terms with annotated genes: Protein modification > protein folding > protein folding catalyst (Cyclophilin) (17); Protein modification > protein folding > protein folding catalyst (FKBP) (16); Protein modification > protein folding > nascent polypeptide chaperone (TF) (1); Protein modification > protein folding > peptidyl-prolyl isomerase (Parvulin) (6)

Protein modification > protein folding > protein folding catalyst (Cyclophilin) (17):
AET2Gv20422200, AET2Gv20549200, AET3Gv20341300, AET4Gv20002700, AET4Gv20643700, AET5Gv20755300, AET5Gv21083000, AET6Gv20172700, AET6Gv20506300, AET6Gv20774000, AET7Gv20159600, AET7Gv20456500, AET7Gv20673900, AET7Gv20677600, AET7Gv20698100, AET7Gv20996100, AET7Gv21156400

Protein modification > protein folding > protein folding catalyst (FKBP) (16):
AET1Gv20488600, AET1Gv20678500, AET2Gv20084600, AET2Gv20626600, AET2Gv20714700, AET3Gv20939000, AET4Gv20081900, AET5Gv20353500, AET5Gv20402300, AET5Gv20651200, AET6Gv20369100, AET6Gv20407800, AET6Gv20750800, AET6Gv20774300, AET7Gv20630200, AET7Gv20655200

Protein modification > protein folding > nascent polypeptide chaperone (TF) (1):
AET7Gv20556900

Protein modification > protein folding > peptidyl-prolyl isomerase (Parvulin) (6):
AET2Gv20017500, AET2Gv20195400, AET2Gv21082300, AET2Gv21082500, AET2Gv21082700, AET5Gv20555700
